External stimuli response > symbiont > common symbiotic signalling pathway (CSSP) > NSP1-NSP2 nodulation initiation complex > component NSP1
Cucumis sativus, MapMan bin assignment (MapMan store resource 536)

Identifier: 26.10.1.6.1
Parent bin: External stimuli response > symbiont > common symbiotic signalling pathway (CSSP) > NSP1-NSP2 nodulation initiation complex

Genes assigned to this bin (1):
- csav3_7g034480
